Organism: Turneriella parva DSM 21527, genome GCF_000266885.1 (Spirochaetota); 11 of 21 orthologous groups of one pathway present.

- TufA, Translation elongation factor EF-Tu, a GTPase (COG0050): TURPA_RS12615 (WP_014803692.1, 401 aa)
- Pth, Peptidyl-tRNA hydrolase (COG0193; EC 3.1.1.29): TURPA_RS13440 (WP_014803850.1, 209 aa), TURPA_RS15235 (WP_014804196.1, 177 aa)
- PrfA, Protein chain release factor RF1 (COG0216): TURPA_RS09620 (WP_157210456.1, 367 aa)
- Efp, Translation elongation factor P (EF-P)/translation initiation factor 5A (eIF-5A) (COG0231): TURPA_RS15720 (WP_014804293.1, 188 aa)
- Tsf, Translation elongation factor EF-Ts (COG0264): TURPA_RS02150 (WP_014801640.1, 196 aa)
- InfC, Translation initiation factor IF-3 (COG0290): TURPA_RS19935 (WP_014805074.1, 226 aa)
- InfA, Translation initiation factor IF-1 (COG0361): TURPA_RS08805 (WP_014802953.1, 72 aa)
- FusA, Translation elongation factor EF-G, a GTPase (COG0480): TURPA_RS14385 (WP_014804029.1, 703 aa)
- InfB, Translation initiation factor IF-2, a GTPase (COG0532): TURPA_RS13000 (WP_014803767.1, 737 aa)
- PrfB, Protein chain release factor PrfB (COG1186): TURPA_RS04830 (WP_014802166.1, 136 aa), TURPA_RS09735 (WP_014803131.1, 372 aa)
- PrfC, Peptide chain release factor RF-3 (COG4108): TURPA_RS18735 (WP_014804834.1, 523 aa)
Not found in this genome: SUI1 (COG0023), SUI2 (COG1093), GCD2 (COG1184), eRF1 (COG1503), GCD7 (COG1601), TIF6 (COG1976), EFB1 (COG2092), SelB (COG3276), TEF1 (COG5256), GCD11 (COG5257)

Pathway or system: Translation factors.
